Purine nucleoside salvage in Scopus umbretta

Class: Purine metabolism. Proteins placed by automatic annotation (unreviewed entries).

Member: purine-nucleoside phosphorylase (EC 2.4.2.1). Genes: Pnp (SCOUMB_R09412, A0A7L4HKX7)
  inosine + phosphate = alpha-D-ribose 1-phosphate + hypoxanthine [RHEA:27646]
  guanosine + phosphate = alpha-D-ribose 1-phosphate + guanine [RHEA:13233]
  2'-deoxyinosine + phosphate = 2-deoxy-alpha-D-ribose 1-phosphate + hypoxanthine [RHEA:27750]
  2'-deoxyguanosine + phosphate = 2-deoxy-alpha-D-ribose 1-phosphate + guanine [RHEA:27738]
